One subsystem of AGORA2 Enhydrobacter aerosaccus ATCC 27094, a genome-scale metabolic model of Enhydrobacter aerosaccus ATCC 27094, version 2.01: 151 reactions and 125 genes (part 4 of 4).

119. 3-hydroxyacyl-CoA ((R)-3-hydroxybutanoyl-CoA), EC 4.2.1.55
   (R)-3-hydroxybutanoyl-CoA(4-) <-> crotonoyl-CoA(4-) + H2O  (cytosol)
   Genes: Enhydrobacter_aerosaccus_ATCC_27094__.RAST.CDS.2907
   MetaNetX MNXR154

120. 3-hydroxyacyl-CoA dehydratase (3-hydroxybutanoyl-CoA), EC 4.2.1.17
   (S)-3-hydroxybutanoyl-CoA(4-) <-> crotonoyl-CoA(4-) + H2O  (cytosol)
   Genes: Enhydrobacter_aerosaccus_ATCC_27094__.RAST.CDS.1264 or Enhydrobacter_aerosaccus_ATCC_27094__.RAST.CDS.4837 or Enhydrobacter_aerosaccus_ATCC_27094__.RAST.CDS.3592 or Enhydrobacter_aerosaccus_ATCC_27094__.RAST.CDS.6357 or Enhydrobacter_aerosaccus_ATCC_27094__.RAST.CDS.4136 or Enhydrobacter_aerosaccus_ATCC_27094__.RAST.CDS.3952 or Enhydrobacter_aerosaccus_ATCC_27094__.RAST.CDS.2757 or Enhydrobacter_aerosaccus_ATCC_27094__.RAST.CDS.6368 or Enhydrobacter_aerosaccus_ATCC_27094__.RAST.CDS.2346 or Enhydrobacter_aerosaccus_ATCC_27094__.RAST.CDS.5093 or Enhydrobacter_aerosaccus_ATCC_27094__.RAST.CDS.3732 or Enhydrobacter_aerosaccus_ATCC_27094__.RAST.CDS.128 or Enhydrobacter_aerosaccus_ATCC_27094__.RAST.CDS.2106 or Enhydrobacter_aerosaccus_ATCC_27094__.RAST.CDS.576 or Enhydrobacter_aerosaccus_ATCC_27094__.RAST.CDS.3962 or Enhydrobacter_aerosaccus_ATCC_27094__.RAST.CDS.1956 or Enhydrobacter_aerosaccus_ATCC_27094__.RAST.CDS.88 or Enhydrobacter_aerosaccus_ATCC_27094__.RAST.CDS.190 or Enhydrobacter_aerosaccus_ATCC_27094__.RAST.CDS.4967 or Enhydrobacter_aerosaccus_ATCC_27094__.RAST.CDS.5706 or Enhydrobacter_aerosaccus_ATCC_27094__.RAST.CDS.3122 or Enhydrobacter_aerosaccus_ATCC_27094__.RAST.CDS.1265 or Enhydrobacter_aerosaccus_ATCC_27094__.RAST.CDS.2329 or Enhydrobacter_aerosaccus_ATCC_27094__.RAST.CDS.987 or Enhydrobacter_aerosaccus_ATCC_27094__.RAST.CDS.3706 or Enhydrobacter_aerosaccus_ATCC_27094__.RAST.CDS.4245 or Enhydrobacter_aerosaccus_ATCC_27094__.RAST.CDS.3802 or Enhydrobacter_aerosaccus_ATCC_27094__.RAST.CDS.5758 or Enhydrobacter_aerosaccus_ATCC_27094__.RAST.CDS.5066 or Enhydrobacter_aerosaccus_ATCC_27094__.RAST.CDS.5019 or Enhydrobacter_aerosaccus_ATCC_27094__.RAST.CDS.1953 or Enhydrobacter_aerosaccus_ATCC_27094__.RAST.CDS.5753 or Enhydrobacter_aerosaccus_ATCC_27094__.RAST.CDS.2111
   MetaNetX MNXR1863

121. 2-Methylprop-2-enoyl-CoA (2-Methylbut-2-enoyl-CoA), EC 4.2.1.17
   2-methylcrotonoyl-CoA(4-) + H2O <-> (2S,3S)-3-hydroxy-2-methylbutanoyl-CoA(4-)  (cytosol)
   Genes: (Enhydrobacter_aerosaccus_ATCC_27094__.RAST.CDS.4136 or Enhydrobacter_aerosaccus_ATCC_27094__.RAST.CDS.3952 or Enhydrobacter_aerosaccus_ATCC_27094__.RAST.CDS.6357 or Enhydrobacter_aerosaccus_ATCC_27094__.RAST.CDS.1264 or Enhydrobacter_aerosaccus_ATCC_27094__.RAST.CDS.4837 or Enhydrobacter_aerosaccus_ATCC_27094__.RAST.CDS.3592 or Enhydrobacter_aerosaccus_ATCC_27094__.RAST.CDS.3732 or Enhydrobacter_aerosaccus_ATCC_27094__.RAST.CDS.128 or Enhydrobacter_aerosaccus_ATCC_27094__.RAST.CDS.5093 or Enhydrobacter_aerosaccus_ATCC_27094__.RAST.CDS.6368 or Enhydrobacter_aerosaccus_ATCC_27094__.RAST.CDS.2346 or Enhydrobacter_aerosaccus_ATCC_27094__.RAST.CDS.2757 or Enhydrobacter_aerosaccus_ATCC_27094__.RAST.CDS.1956 or Enhydrobacter_aerosaccus_ATCC_27094__.RAST.CDS.576 or Enhydrobacter_aerosaccus_ATCC_27094__.RAST.CDS.3962 or Enhydrobacter_aerosaccus_ATCC_27094__.RAST.CDS.2106 or Enhydrobacter_aerosaccus_ATCC_27094__.RAST.CDS.88 or Enhydrobacter_aerosaccus_ATCC_27094__.RAST.CDS.987 or Enhydrobacter_aerosaccus_ATCC_27094__.RAST.CDS.2329 or Enhydrobacter_aerosaccus_ATCC_27094__.RAST.CDS.1265 or Enhydrobacter_aerosaccus_ATCC_27094__.RAST.CDS.3122 or Enhydrobacter_aerosaccus_ATCC_27094__.RAST.CDS.5706 or Enhydrobacter_aerosaccus_ATCC_27094__.RAST.CDS.4967 or Enhydrobacter_aerosaccus_ATCC_27094__.RAST.CDS.190 or Enhydrobacter_aerosaccus_ATCC_27094__.RAST.CDS.3802 or Enhydrobacter_aerosaccus_ATCC_27094__.RAST.CDS.4245 or Enhydrobacter_aerosaccus_ATCC_27094__.RAST.CDS.3706 or Enhydrobacter_aerosaccus_ATCC_27094__.RAST.CDS.5758 or Enhydrobacter_aerosaccus_ATCC_27094__.RAST.CDS.5066 or Enhydrobacter_aerosaccus_ATCC_27094__.RAST.CDS.5019 or Enhydrobacter_aerosaccus_ATCC_27094__.RAST.CDS.2111 or Enhydrobacter_aerosaccus_ATCC_27094__.RAST.CDS.5753 or Enhydrobacter_aerosaccus_ATCC_27094__.RAST.CDS.1953) or Enhydrobacter_aerosaccus_ATCC_27094__.RAST.CDS.4471
   MetaNetX MNXR1873

122. 3-hydroxyacyl-CoA dehydrogenase (2-Methylacetoacetyl-CoA), EC 1.1.1.35
   (2S,3S)-3-hydroxy-2-methylbutanoyl-CoA(4-) + NAD+ <-> 2-methylacetoacetyl-CoA(4-) + H+ + NADH  (cytosol)
   Genes: Enhydrobacter_aerosaccus_ATCC_27094__.RAST.CDS.4471 and (Enhydrobacter_aerosaccus_ATCC_27094__.RAST.CDS.2330 or Enhydrobacter_aerosaccus_ATCC_27094__.RAST.CDS.4465 or Enhydrobacter_aerosaccus_ATCC_27094__.RAST.CDS.88 or Enhydrobacter_aerosaccus_ATCC_27094__.RAST.CDS.3883 or Enhydrobacter_aerosaccus_ATCC_27094__.RAST.CDS.5472 or Enhydrobacter_aerosaccus_ATCC_27094__.RAST.CDS.4471)
   MetaNetX MNXR2909

123. Fatty-Acid- Coenzyme A Ligase (Tetradecanoate), EC 6.2.1.3
   ATP + CoA + tetradecanoate (n-C14:0) -> AMP + Diphosphate + Tetradecanoyl-CoA (n-C14:0CoA)  (cytosol)
   Genes: Enhydrobacter_aerosaccus_ATCC_27094__.RAST.CDS.17 or Enhydrobacter_aerosaccus_ATCC_27094__.RAST.CDS.6498 or Enhydrobacter_aerosaccus_ATCC_27094__.RAST.CDS.6195 or Enhydrobacter_aerosaccus_ATCC_27094__.RAST.CDS.1322 or Enhydrobacter_aerosaccus_ATCC_27094__.RAST.CDS.6346 or Enhydrobacter_aerosaccus_ATCC_27094__.RAST.CDS.217 or Enhydrobacter_aerosaccus_ATCC_27094__.RAST.CDS.3729 or Enhydrobacter_aerosaccus_ATCC_27094__.RAST.CDS.3691 or Enhydrobacter_aerosaccus_ATCC_27094__.RAST.CDS.2127 or Enhydrobacter_aerosaccus_ATCC_27094__.RAST.CDS.5470 or Enhydrobacter_aerosaccus_ATCC_27094__.RAST.CDS.1614 or Enhydrobacter_aerosaccus_ATCC_27094__.RAST.CDS.4719 or Enhydrobacter_aerosaccus_ATCC_27094__.RAST.CDS.1006 or Enhydrobacter_aerosaccus_ATCC_27094__.RAST.CDS.2507 or Enhydrobacter_aerosaccus_ATCC_27094__.RAST.CDS.578 or Enhydrobacter_aerosaccus_ATCC_27094__.RAST.CDS.4066 or Enhydrobacter_aerosaccus_ATCC_27094__.RAST.CDS.4718 or Enhydrobacter_aerosaccus_ATCC_27094__.RAST.CDS.1599 or Enhydrobacter_aerosaccus_ATCC_27094__.RAST.CDS.2101 or Enhydrobacter_aerosaccus_ATCC_27094__.RAST.CDS.51 or Enhydrobacter_aerosaccus_ATCC_27094__.RAST.CDS.2040 or Enhydrobacter_aerosaccus_ATCC_27094__.RAST.CDS.5122 or Enhydrobacter_aerosaccus_ATCC_27094__.RAST.CDS.3724 or Enhydrobacter_aerosaccus_ATCC_27094__.RAST.CDS.4463

124. C160 Fatty Acid Activation, EC 6.2.1.3
   ATP + CoA + Hexadecanoate (n-C16:0) -> AMP + Palmitoyl-CoA (n-C16:0CoA) + Diphosphate  (cytosol)
   Genes: Enhydrobacter_aerosaccus_ATCC_27094__.RAST.CDS.1599 or Enhydrobacter_aerosaccus_ATCC_27094__.RAST.CDS.4718 or Enhydrobacter_aerosaccus_ATCC_27094__.RAST.CDS.4066 or Enhydrobacter_aerosaccus_ATCC_27094__.RAST.CDS.2040 or Enhydrobacter_aerosaccus_ATCC_27094__.RAST.CDS.51 or Enhydrobacter_aerosaccus_ATCC_27094__.RAST.CDS.2101 or Enhydrobacter_aerosaccus_ATCC_27094__.RAST.CDS.5122 or Enhydrobacter_aerosaccus_ATCC_27094__.RAST.CDS.3724 or Enhydrobacter_aerosaccus_ATCC_27094__.RAST.CDS.4463 or Enhydrobacter_aerosaccus_ATCC_27094__.RAST.CDS.217 or Enhydrobacter_aerosaccus_ATCC_27094__.RAST.CDS.6346 or Enhydrobacter_aerosaccus_ATCC_27094__.RAST.CDS.17 or Enhydrobacter_aerosaccus_ATCC_27094__.RAST.CDS.6498 or Enhydrobacter_aerosaccus_ATCC_27094__.RAST.CDS.6195 or Enhydrobacter_aerosaccus_ATCC_27094__.RAST.CDS.1322 or Enhydrobacter_aerosaccus_ATCC_27094__.RAST.CDS.3691 or Enhydrobacter_aerosaccus_ATCC_27094__.RAST.CDS.2127 or Enhydrobacter_aerosaccus_ATCC_27094__.RAST.CDS.3729 or Enhydrobacter_aerosaccus_ATCC_27094__.RAST.CDS.5470 or Enhydrobacter_aerosaccus_ATCC_27094__.RAST.CDS.578 or Enhydrobacter_aerosaccus_ATCC_27094__.RAST.CDS.1614 or Enhydrobacter_aerosaccus_ATCC_27094__.RAST.CDS.4719 or Enhydrobacter_aerosaccus_ATCC_27094__.RAST.CDS.2507 or Enhydrobacter_aerosaccus_ATCC_27094__.RAST.CDS.1006

125. Fatty-Acid- Coenzyme A Ligase (Hexadecenoate)
   ATP + CoA + Hexadecenoate (n-C16:1) <-> AMP + Hexadecenoyl-CoA (n-C16:1CoA) + Diphosphate  (cytosol)
   Genes: Enhydrobacter_aerosaccus_ATCC_27094__.RAST.CDS.2101 or Enhydrobacter_aerosaccus_ATCC_27094__.RAST.CDS.51 or Enhydrobacter_aerosaccus_ATCC_27094__.RAST.CDS.2040 or Enhydrobacter_aerosaccus_ATCC_27094__.RAST.CDS.4066 or Enhydrobacter_aerosaccus_ATCC_27094__.RAST.CDS.4718 or Enhydrobacter_aerosaccus_ATCC_27094__.RAST.CDS.1599 or Enhydrobacter_aerosaccus_ATCC_27094__.RAST.CDS.4463 or Enhydrobacter_aerosaccus_ATCC_27094__.RAST.CDS.3724 or Enhydrobacter_aerosaccus_ATCC_27094__.RAST.CDS.5122 or Enhydrobacter_aerosaccus_ATCC_27094__.RAST.CDS.3729 or Enhydrobacter_aerosaccus_ATCC_27094__.RAST.CDS.2127 or Enhydrobacter_aerosaccus_ATCC_27094__.RAST.CDS.3691 or Enhydrobacter_aerosaccus_ATCC_27094__.RAST.CDS.1322 or Enhydrobacter_aerosaccus_ATCC_27094__.RAST.CDS.6498 or Enhydrobacter_aerosaccus_ATCC_27094__.RAST.CDS.6195 or Enhydrobacter_aerosaccus_ATCC_27094__.RAST.CDS.17 or Enhydrobacter_aerosaccus_ATCC_27094__.RAST.CDS.6346 or Enhydrobacter_aerosaccus_ATCC_27094__.RAST.CDS.217 or Enhydrobacter_aerosaccus_ATCC_27094__.RAST.CDS.4719 or Enhydrobacter_aerosaccus_ATCC_27094__.RAST.CDS.2507 or Enhydrobacter_aerosaccus_ATCC_27094__.RAST.CDS.1006 or Enhydrobacter_aerosaccus_ATCC_27094__.RAST.CDS.1614 or Enhydrobacter_aerosaccus_ATCC_27094__.RAST.CDS.578 or Enhydrobacter_aerosaccus_ATCC_27094__.RAST.CDS.5470
   MetaNetX MNXR99156

126. C180 Fatty Acid Activation, EC 6.2.1.3
   ATP + CoA + octadecanoate (n-C18:0) -> AMP + Diphosphate + Stearoyl-CoA (n-C18:0CoA)  (cytosol)
   Genes: Enhydrobacter_aerosaccus_ATCC_27094__.RAST.CDS.6346 or Enhydrobacter_aerosaccus_ATCC_27094__.RAST.CDS.217 or Enhydrobacter_aerosaccus_ATCC_27094__.RAST.CDS.1322 or Enhydrobacter_aerosaccus_ATCC_27094__.RAST.CDS.6498 or Enhydrobacter_aerosaccus_ATCC_27094__.RAST.CDS.6195 or Enhydrobacter_aerosaccus_ATCC_27094__.RAST.CDS.17 or Enhydrobacter_aerosaccus_ATCC_27094__.RAST.CDS.2127 or Enhydrobacter_aerosaccus_ATCC_27094__.RAST.CDS.3691 or Enhydrobacter_aerosaccus_ATCC_27094__.RAST.CDS.3729 or Enhydrobacter_aerosaccus_ATCC_27094__.RAST.CDS.5470 or Enhydrobacter_aerosaccus_ATCC_27094__.RAST.CDS.578 or Enhydrobacter_aerosaccus_ATCC_27094__.RAST.CDS.2507 or Enhydrobacter_aerosaccus_ATCC_27094__.RAST.CDS.4719 or Enhydrobacter_aerosaccus_ATCC_27094__.RAST.CDS.1006 or Enhydrobacter_aerosaccus_ATCC_27094__.RAST.CDS.1614 or Enhydrobacter_aerosaccus_ATCC_27094__.RAST.CDS.4718 or Enhydrobacter_aerosaccus_ATCC_27094__.RAST.CDS.1599 or Enhydrobacter_aerosaccus_ATCC_27094__.RAST.CDS.4066 or Enhydrobacter_aerosaccus_ATCC_27094__.RAST.CDS.51 or Enhydrobacter_aerosaccus_ATCC_27094__.RAST.CDS.2040 or Enhydrobacter_aerosaccus_ATCC_27094__.RAST.CDS.2101 or Enhydrobacter_aerosaccus_ATCC_27094__.RAST.CDS.4463 or Enhydrobacter_aerosaccus_ATCC_27094__.RAST.CDS.3724 or Enhydrobacter_aerosaccus_ATCC_27094__.RAST.CDS.5122

127. C181 Fatty Acid Activation, EC 6.2.1.3
   ATP + CoA + octadecenoate (n-C18:1) -> AMP + Octadecenoyl-CoA (n-C18:1CoA) + Diphosphate  (cytosol)
   Genes: Enhydrobacter_aerosaccus_ATCC_27094__.RAST.CDS.4066 or Enhydrobacter_aerosaccus_ATCC_27094__.RAST.CDS.1599 or Enhydrobacter_aerosaccus_ATCC_27094__.RAST.CDS.4718 or Enhydrobacter_aerosaccus_ATCC_27094__.RAST.CDS.2101 or Enhydrobacter_aerosaccus_ATCC_27094__.RAST.CDS.51 or Enhydrobacter_aerosaccus_ATCC_27094__.RAST.CDS.2040 or Enhydrobacter_aerosaccus_ATCC_27094__.RAST.CDS.3724 or Enhydrobacter_aerosaccus_ATCC_27094__.RAST.CDS.4463 or Enhydrobacter_aerosaccus_ATCC_27094__.RAST.CDS.5122 or Enhydrobacter_aerosaccus_ATCC_27094__.RAST.CDS.1322 or Enhydrobacter_aerosaccus_ATCC_27094__.RAST.CDS.6195 or Enhydrobacter_aerosaccus_ATCC_27094__.RAST.CDS.6498 or Enhydrobacter_aerosaccus_ATCC_27094__.RAST.CDS.17 or Enhydrobacter_aerosaccus_ATCC_27094__.RAST.CDS.217 or Enhydrobacter_aerosaccus_ATCC_27094__.RAST.CDS.6346 or Enhydrobacter_aerosaccus_ATCC_27094__.RAST.CDS.3729 or Enhydrobacter_aerosaccus_ATCC_27094__.RAST.CDS.2127 or Enhydrobacter_aerosaccus_ATCC_27094__.RAST.CDS.3691 or Enhydrobacter_aerosaccus_ATCC_27094__.RAST.CDS.5470 or Enhydrobacter_aerosaccus_ATCC_27094__.RAST.CDS.2507 or Enhydrobacter_aerosaccus_ATCC_27094__.RAST.CDS.4719 or Enhydrobacter_aerosaccus_ATCC_27094__.RAST.CDS.1006 or Enhydrobacter_aerosaccus_ATCC_27094__.RAST.CDS.1614 or Enhydrobacter_aerosaccus_ATCC_27094__.RAST.CDS.578

128. fatty-acid--CoA ligase (ANTEISO15), EC 6.2.1.3
   ATP + CoA + Fatty acid (Anteiso-C15:0) <-> fa4coa,Anteiso-C15:0 CoA Anteisopentadecanoyl-CoA + AMP + Diphosphate  (cytosol)
   Genes: Enhydrobacter_aerosaccus_ATCC_27094__.RAST.CDS.4463 or Enhydrobacter_aerosaccus_ATCC_27094__.RAST.CDS.3724 or Enhydrobacter_aerosaccus_ATCC_27094__.RAST.CDS.5122 or Enhydrobacter_aerosaccus_ATCC_27094__.RAST.CDS.2040 or Enhydrobacter_aerosaccus_ATCC_27094__.RAST.CDS.51 or Enhydrobacter_aerosaccus_ATCC_27094__.RAST.CDS.2101 or Enhydrobacter_aerosaccus_ATCC_27094__.RAST.CDS.4718 or Enhydrobacter_aerosaccus_ATCC_27094__.RAST.CDS.1599 or Enhydrobacter_aerosaccus_ATCC_27094__.RAST.CDS.4066 or Enhydrobacter_aerosaccus_ATCC_27094__.RAST.CDS.578 or Enhydrobacter_aerosaccus_ATCC_27094__.RAST.CDS.1006 or Enhydrobacter_aerosaccus_ATCC_27094__.RAST.CDS.4719 or Enhydrobacter_aerosaccus_ATCC_27094__.RAST.CDS.2507 or Enhydrobacter_aerosaccus_ATCC_27094__.RAST.CDS.1614 or Enhydrobacter_aerosaccus_ATCC_27094__.RAST.CDS.5470 or Enhydrobacter_aerosaccus_ATCC_27094__.RAST.CDS.2127 or Enhydrobacter_aerosaccus_ATCC_27094__.RAST.CDS.3691 or Enhydrobacter_aerosaccus_ATCC_27094__.RAST.CDS.3729 or Enhydrobacter_aerosaccus_ATCC_27094__.RAST.CDS.6346 or Enhydrobacter_aerosaccus_ATCC_27094__.RAST.CDS.217 or Enhydrobacter_aerosaccus_ATCC_27094__.RAST.CDS.1322 or Enhydrobacter_aerosaccus_ATCC_27094__.RAST.CDS.17 or Enhydrobacter_aerosaccus_ATCC_27094__.RAST.CDS.6498 or Enhydrobacter_aerosaccus_ATCC_27094__.RAST.CDS.6195
   MetaNetX MNXR27602

129. fatty-acid--CoA ligase (ANTEISO17), EC 6.2.1.3
   ATP + CoA + Fatty acid (Anteiso-C17:0) <-> fa12coa,Anteiso-C17:0 CoA Anteisoheptadecanoyl-CoA + AMP + Diphosphate  (cytosol)
   Genes: Enhydrobacter_aerosaccus_ATCC_27094__.RAST.CDS.3729 or Enhydrobacter_aerosaccus_ATCC_27094__.RAST.CDS.2127 or Enhydrobacter_aerosaccus_ATCC_27094__.RAST.CDS.3691 or Enhydrobacter_aerosaccus_ATCC_27094__.RAST.CDS.1322 or Enhydrobacter_aerosaccus_ATCC_27094__.RAST.CDS.6498 or Enhydrobacter_aerosaccus_ATCC_27094__.RAST.CDS.6195 or Enhydrobacter_aerosaccus_ATCC_27094__.RAST.CDS.17 or Enhydrobacter_aerosaccus_ATCC_27094__.RAST.CDS.217 or Enhydrobacter_aerosaccus_ATCC_27094__.RAST.CDS.6346 or Enhydrobacter_aerosaccus_ATCC_27094__.RAST.CDS.4719 or Enhydrobacter_aerosaccus_ATCC_27094__.RAST.CDS.2507 or Enhydrobacter_aerosaccus_ATCC_27094__.RAST.CDS.1006 or Enhydrobacter_aerosaccus_ATCC_27094__.RAST.CDS.1614 or Enhydrobacter_aerosaccus_ATCC_27094__.RAST.CDS.578 or Enhydrobacter_aerosaccus_ATCC_27094__.RAST.CDS.5470 or Enhydrobacter_aerosaccus_ATCC_27094__.RAST.CDS.2101 or Enhydrobacter_aerosaccus_ATCC_27094__.RAST.CDS.51 or Enhydrobacter_aerosaccus_ATCC_27094__.RAST.CDS.2040 or Enhydrobacter_aerosaccus_ATCC_27094__.RAST.CDS.4066 or Enhydrobacter_aerosaccus_ATCC_27094__.RAST.CDS.1599 or Enhydrobacter_aerosaccus_ATCC_27094__.RAST.CDS.4718 or Enhydrobacter_aerosaccus_ATCC_27094__.RAST.CDS.3724 or Enhydrobacter_aerosaccus_ATCC_27094__.RAST.CDS.4463 or Enhydrobacter_aerosaccus_ATCC_27094__.RAST.CDS.5122
   MetaNetX MNXR27605

130. fatty-acid--CoA ligase (ISO14), EC 6.2.1.3
   ATP + CoA + Fatty acid (Iso-C14:0) <-> AMP + fa1coa,Iso-C14:0 CoA Isotetradecanoyl-CoA + Diphosphate  (cytosol)
   Genes: Enhydrobacter_aerosaccus_ATCC_27094__.RAST.CDS.2101 or Enhydrobacter_aerosaccus_ATCC_27094__.RAST.CDS.2040 or Enhydrobacter_aerosaccus_ATCC_27094__.RAST.CDS.51 or Enhydrobacter_aerosaccus_ATCC_27094__.RAST.CDS.4066 or Enhydrobacter_aerosaccus_ATCC_27094__.RAST.CDS.1599 or Enhydrobacter_aerosaccus_ATCC_27094__.RAST.CDS.4718 or Enhydrobacter_aerosaccus_ATCC_27094__.RAST.CDS.3724 or Enhydrobacter_aerosaccus_ATCC_27094__.RAST.CDS.4463 or Enhydrobacter_aerosaccus_ATCC_27094__.RAST.CDS.5122 or Enhydrobacter_aerosaccus_ATCC_27094__.RAST.CDS.3729 or Enhydrobacter_aerosaccus_ATCC_27094__.RAST.CDS.2127 or Enhydrobacter_aerosaccus_ATCC_27094__.RAST.CDS.3691 or Enhydrobacter_aerosaccus_ATCC_27094__.RAST.CDS.1322 or Enhydrobacter_aerosaccus_ATCC_27094__.RAST.CDS.6498 or Enhydrobacter_aerosaccus_ATCC_27094__.RAST.CDS.6195 or Enhydrobacter_aerosaccus_ATCC_27094__.RAST.CDS.17 or Enhydrobacter_aerosaccus_ATCC_27094__.RAST.CDS.6346 or Enhydrobacter_aerosaccus_ATCC_27094__.RAST.CDS.217 or Enhydrobacter_aerosaccus_ATCC_27094__.RAST.CDS.4719 or Enhydrobacter_aerosaccus_ATCC_27094__.RAST.CDS.1006 or Enhydrobacter_aerosaccus_ATCC_27094__.RAST.CDS.2507 or Enhydrobacter_aerosaccus_ATCC_27094__.RAST.CDS.1614 or Enhydrobacter_aerosaccus_ATCC_27094__.RAST.CDS.578 or Enhydrobacter_aerosaccus_ATCC_27094__.RAST.CDS.5470
   MetaNetX MNXR27601

131. fatty-acid--CoA ligase (ISO15), EC 6.2.1.3
   ATP + CoA + Fatty acid (Iso-C15:0) <-> AMP + fa3coa,Iso-C15:0 CoA Isopentadecanoyl-CoA + Diphosphate  (cytosol)
   Genes: Enhydrobacter_aerosaccus_ATCC_27094__.RAST.CDS.1599 or Enhydrobacter_aerosaccus_ATCC_27094__.RAST.CDS.4718 or Enhydrobacter_aerosaccus_ATCC_27094__.RAST.CDS.4066 or Enhydrobacter_aerosaccus_ATCC_27094__.RAST.CDS.2040 or Enhydrobacter_aerosaccus_ATCC_27094__.RAST.CDS.51 or Enhydrobacter_aerosaccus_ATCC_27094__.RAST.CDS.2101 or Enhydrobacter_aerosaccus_ATCC_27094__.RAST.CDS.4463 or Enhydrobacter_aerosaccus_ATCC_27094__.RAST.CDS.3724 or Enhydrobacter_aerosaccus_ATCC_27094__.RAST.CDS.5122 or Enhydrobacter_aerosaccus_ATCC_27094__.RAST.CDS.6346 or Enhydrobacter_aerosaccus_ATCC_27094__.RAST.CDS.217 or Enhydrobacter_aerosaccus_ATCC_27094__.RAST.CDS.1322 or Enhydrobacter_aerosaccus_ATCC_27094__.RAST.CDS.6498 or Enhydrobacter_aerosaccus_ATCC_27094__.RAST.CDS.6195 or Enhydrobacter_aerosaccus_ATCC_27094__.RAST.CDS.17 or Enhydrobacter_aerosaccus_ATCC_27094__.RAST.CDS.2127 or Enhydrobacter_aerosaccus_ATCC_27094__.RAST.CDS.3691 or Enhydrobacter_aerosaccus_ATCC_27094__.RAST.CDS.3729 or Enhydrobacter_aerosaccus_ATCC_27094__.RAST.CDS.5470 or Enhydrobacter_aerosaccus_ATCC_27094__.RAST.CDS.578 or Enhydrobacter_aerosaccus_ATCC_27094__.RAST.CDS.1006 or Enhydrobacter_aerosaccus_ATCC_27094__.RAST.CDS.4719 or Enhydrobacter_aerosaccus_ATCC_27094__.RAST.CDS.2507 or Enhydrobacter_aerosaccus_ATCC_27094__.RAST.CDS.1614
   MetaNetX MNXR27603

132. fatty-acid--CoA ligase (ISO16), EC 6.2.1.3
   ATP + CoA + Fatty acid (iso-C16:0) <-> AMP + fa6coa,Iso-C16:0 CoA Isohexadecanoyl-CoA + Diphosphate  (cytosol)
   Genes: Enhydrobacter_aerosaccus_ATCC_27094__.RAST.CDS.3729 or Enhydrobacter_aerosaccus_ATCC_27094__.RAST.CDS.2127 or Enhydrobacter_aerosaccus_ATCC_27094__.RAST.CDS.3691 or Enhydrobacter_aerosaccus_ATCC_27094__.RAST.CDS.1322 or Enhydrobacter_aerosaccus_ATCC_27094__.RAST.CDS.6498 or Enhydrobacter_aerosaccus_ATCC_27094__.RAST.CDS.17 or Enhydrobacter_aerosaccus_ATCC_27094__.RAST.CDS.6195 or Enhydrobacter_aerosaccus_ATCC_27094__.RAST.CDS.217 or Enhydrobacter_aerosaccus_ATCC_27094__.RAST.CDS.6346 or Enhydrobacter_aerosaccus_ATCC_27094__.RAST.CDS.2507 or Enhydrobacter_aerosaccus_ATCC_27094__.RAST.CDS.4719 or Enhydrobacter_aerosaccus_ATCC_27094__.RAST.CDS.1006 or Enhydrobacter_aerosaccus_ATCC_27094__.RAST.CDS.1614 or Enhydrobacter_aerosaccus_ATCC_27094__.RAST.CDS.578 or Enhydrobacter_aerosaccus_ATCC_27094__.RAST.CDS.5470 or Enhydrobacter_aerosaccus_ATCC_27094__.RAST.CDS.2101 or Enhydrobacter_aerosaccus_ATCC_27094__.RAST.CDS.2040 or Enhydrobacter_aerosaccus_ATCC_27094__.RAST.CDS.51 or Enhydrobacter_aerosaccus_ATCC_27094__.RAST.CDS.4066 or Enhydrobacter_aerosaccus_ATCC_27094__.RAST.CDS.1599 or Enhydrobacter_aerosaccus_ATCC_27094__.RAST.CDS.4718 or Enhydrobacter_aerosaccus_ATCC_27094__.RAST.CDS.4463 or Enhydrobacter_aerosaccus_ATCC_27094__.RAST.CDS.3724 or Enhydrobacter_aerosaccus_ATCC_27094__.RAST.CDS.5122
   MetaNetX MNXR27604

133. fatty-acid--CoA ligase (ISO17), EC 6.2.1.3
   ATP + CoA + Fatty acid (Iso-C17:0) <-> AMP + fa11coa, Iso-C17:0 CoA Isoheptadecanoyl-CoA + Diphosphate  (cytosol)
   Genes: Enhydrobacter_aerosaccus_ATCC_27094__.RAST.CDS.5470 or Enhydrobacter_aerosaccus_ATCC_27094__.RAST.CDS.578 or Enhydrobacter_aerosaccus_ATCC_27094__.RAST.CDS.4719 or Enhydrobacter_aerosaccus_ATCC_27094__.RAST.CDS.2507 or Enhydrobacter_aerosaccus_ATCC_27094__.RAST.CDS.1006 or Enhydrobacter_aerosaccus_ATCC_27094__.RAST.CDS.1614 or Enhydrobacter_aerosaccus_ATCC_27094__.RAST.CDS.6346 or Enhydrobacter_aerosaccus_ATCC_27094__.RAST.CDS.217 or Enhydrobacter_aerosaccus_ATCC_27094__.RAST.CDS.1322 or Enhydrobacter_aerosaccus_ATCC_27094__.RAST.CDS.6195 or Enhydrobacter_aerosaccus_ATCC_27094__.RAST.CDS.6498 or Enhydrobacter_aerosaccus_ATCC_27094__.RAST.CDS.17 or Enhydrobacter_aerosaccus_ATCC_27094__.RAST.CDS.2127 or Enhydrobacter_aerosaccus_ATCC_27094__.RAST.CDS.3691 or Enhydrobacter_aerosaccus_ATCC_27094__.RAST.CDS.3729 or Enhydrobacter_aerosaccus_ATCC_27094__.RAST.CDS.4463 or Enhydrobacter_aerosaccus_ATCC_27094__.RAST.CDS.3724 or Enhydrobacter_aerosaccus_ATCC_27094__.RAST.CDS.5122 or Enhydrobacter_aerosaccus_ATCC_27094__.RAST.CDS.4718 or Enhydrobacter_aerosaccus_ATCC_27094__.RAST.CDS.1599 or Enhydrobacter_aerosaccus_ATCC_27094__.RAST.CDS.4066 or Enhydrobacter_aerosaccus_ATCC_27094__.RAST.CDS.2040 or Enhydrobacter_aerosaccus_ATCC_27094__.RAST.CDS.51 or Enhydrobacter_aerosaccus_ATCC_27094__.RAST.CDS.2101
   MetaNetX MNXR27606

134. 3-hydroxyacyl-CoA dehydrogenase (acetoacetyl-CoA), EC 1.1.1.35
   Acetoacetyl-CoA + H+ + NADH <-> (S)-3-hydroxybutanoyl-CoA(4-) + NAD+  (cytosol)
   Genes: Enhydrobacter_aerosaccus_ATCC_27094__.RAST.CDS.4471 and (Enhydrobacter_aerosaccus_ATCC_27094__.RAST.CDS.3883 or Enhydrobacter_aerosaccus_ATCC_27094__.RAST.CDS.88 or Enhydrobacter_aerosaccus_ATCC_27094__.RAST.CDS.4465 or Enhydrobacter_aerosaccus_ATCC_27094__.RAST.CDS.2330 or Enhydrobacter_aerosaccus_ATCC_27094__.RAST.CDS.4471 or Enhydrobacter_aerosaccus_ATCC_27094__.RAST.CDS.5472)
   MetaNetX MNXR2899

135. 3-hydroxyacyl-CoA dehydrogenase (3-oxohexanoyl-CoA), EC 1.1.1.35
   3-Oxohexanoyl-CoA + H+ + NADH <-> (S)-3-Hydroxyhexanoyl-CoA + NAD+  (cytosol)
   Genes: (Enhydrobacter_aerosaccus_ATCC_27094__.RAST.CDS.4465 or Enhydrobacter_aerosaccus_ATCC_27094__.RAST.CDS.88 or Enhydrobacter_aerosaccus_ATCC_27094__.RAST.CDS.3883 or Enhydrobacter_aerosaccus_ATCC_27094__.RAST.CDS.2330 or Enhydrobacter_aerosaccus_ATCC_27094__.RAST.CDS.5472 or Enhydrobacter_aerosaccus_ATCC_27094__.RAST.CDS.4471) and Enhydrobacter_aerosaccus_ATCC_27094__.RAST.CDS.4471
   MetaNetX MNXR2901

136. 3-hydroxyacyl-CoA dehydrogenase (3-oxooctanoyl-CoA), EC 1.1.1.35
   3-Oxooctanoyl-CoA + H+ + NADH <-> (S)-3-Hydroxyoctanoyl-CoA + NAD+  (cytosol)
   Genes: Enhydrobacter_aerosaccus_ATCC_27094__.RAST.CDS.4471 and (Enhydrobacter_aerosaccus_ATCC_27094__.RAST.CDS.2330 or Enhydrobacter_aerosaccus_ATCC_27094__.RAST.CDS.4465 or Enhydrobacter_aerosaccus_ATCC_27094__.RAST.CDS.3883 or Enhydrobacter_aerosaccus_ATCC_27094__.RAST.CDS.88 or Enhydrobacter_aerosaccus_ATCC_27094__.RAST.CDS.5472 or Enhydrobacter_aerosaccus_ATCC_27094__.RAST.CDS.4471)
   MetaNetX MNXR2902

137. 3-hydroxyacyl-CoA dehydratase (3-hydroxyoctanoyl-CoA), EC 4.2.1.17
   (S)-3-Hydroxyoctanoyl-CoA <-> H2O + trans-Oct-2-enoyl-CoA  (cytosol)
   Genes: Enhydrobacter_aerosaccus_ATCC_27094__.RAST.CDS.3706 or Enhydrobacter_aerosaccus_ATCC_27094__.RAST.CDS.3802 or Enhydrobacter_aerosaccus_ATCC_27094__.RAST.CDS.4245 or Enhydrobacter_aerosaccus_ATCC_27094__.RAST.CDS.4967 or Enhydrobacter_aerosaccus_ATCC_27094__.RAST.CDS.3122 or Enhydrobacter_aerosaccus_ATCC_27094__.RAST.CDS.5706 or Enhydrobacter_aerosaccus_ATCC_27094__.RAST.CDS.190 or Enhydrobacter_aerosaccus_ATCC_27094__.RAST.CDS.987 or Enhydrobacter_aerosaccus_ATCC_27094__.RAST.CDS.1265 or Enhydrobacter_aerosaccus_ATCC_27094__.RAST.CDS.2329 or Enhydrobacter_aerosaccus_ATCC_27094__.RAST.CDS.2111 or Enhydrobacter_aerosaccus_ATCC_27094__.RAST.CDS.5753 or Enhydrobacter_aerosaccus_ATCC_27094__.RAST.CDS.1953 or Enhydrobacter_aerosaccus_ATCC_27094__.RAST.CDS.5758 or Enhydrobacter_aerosaccus_ATCC_27094__.RAST.CDS.5019 or Enhydrobacter_aerosaccus_ATCC_27094__.RAST.CDS.5066 or Enhydrobacter_aerosaccus_ATCC_27094__.RAST.CDS.6368 or Enhydrobacter_aerosaccus_ATCC_27094__.RAST.CDS.2346 or Enhydrobacter_aerosaccus_ATCC_27094__.RAST.CDS.2757 or Enhydrobacter_aerosaccus_ATCC_27094__.RAST.CDS.3732 or Enhydrobacter_aerosaccus_ATCC_27094__.RAST.CDS.128 or Enhydrobacter_aerosaccus_ATCC_27094__.RAST.CDS.5093 or Enhydrobacter_aerosaccus_ATCC_27094__.RAST.CDS.6357 or Enhydrobacter_aerosaccus_ATCC_27094__.RAST.CDS.4837 or Enhydrobacter_aerosaccus_ATCC_27094__.RAST.CDS.1264 or Enhydrobacter_aerosaccus_ATCC_27094__.RAST.CDS.3592 or Enhydrobacter_aerosaccus_ATCC_27094__.RAST.CDS.4136 or Enhydrobacter_aerosaccus_ATCC_27094__.RAST.CDS.3952 or Enhydrobacter_aerosaccus_ATCC_27094__.RAST.CDS.88 or Enhydrobacter_aerosaccus_ATCC_27094__.RAST.CDS.2106 or Enhydrobacter_aerosaccus_ATCC_27094__.RAST.CDS.1956 or Enhydrobacter_aerosaccus_ATCC_27094__.RAST.CDS.3962 or Enhydrobacter_aerosaccus_ATCC_27094__.RAST.CDS.576
   MetaNetX MNXR1867

138. acyl-CoA dehydrogenase (octanoyl-CoA), reversed, EC 1.3.8.7, 1.3.8.8
   H+ + NADH + trans-Oct-2-enoyl-CoA -> NAD+ + Octanoyl-CoA (n-C8:0CoA)  (cytosol)
   Genes: Enhydrobacter_aerosaccus_ATCC_27094__.RAST.CDS.3705 or Enhydrobacter_aerosaccus_ATCC_27094__.RAST.CDS.144
   MetaNetX MNXR415

139. 3-hydroxyacyl-CoA dehydrogenase (3-oxodecanoyl-CoA), EC 1.1.1.35
   3-Oxodecanoyl-CoA + H+ + NADH <-> (S)-3-Hydroxydecanoyl-CoA + NAD+  (cytosol)
   Genes: (Enhydrobacter_aerosaccus_ATCC_27094__.RAST.CDS.5472 or Enhydrobacter_aerosaccus_ATCC_27094__.RAST.CDS.4471 or Enhydrobacter_aerosaccus_ATCC_27094__.RAST.CDS.4465 or Enhydrobacter_aerosaccus_ATCC_27094__.RAST.CDS.3883 or Enhydrobacter_aerosaccus_ATCC_27094__.RAST.CDS.88 or Enhydrobacter_aerosaccus_ATCC_27094__.RAST.CDS.2330) and Enhydrobacter_aerosaccus_ATCC_27094__.RAST.CDS.4471
   MetaNetX MNXR2903

140. 3-hydroxyacyl-CoA dehydratase (3-hydroxydecanoyl-CoA), EC 4.2.1.17
   (S)-3-Hydroxydecanoyl-CoA <-> trans-Dec-2-enoyl-CoA + H2O  (cytosol)
   Genes: Enhydrobacter_aerosaccus_ATCC_27094__.RAST.CDS.5758 or Enhydrobacter_aerosaccus_ATCC_27094__.RAST.CDS.5066 or Enhydrobacter_aerosaccus_ATCC_27094__.RAST.CDS.5019 or Enhydrobacter_aerosaccus_ATCC_27094__.RAST.CDS.1953 or Enhydrobacter_aerosaccus_ATCC_27094__.RAST.CDS.2111 or Enhydrobacter_aerosaccus_ATCC_27094__.RAST.CDS.5753 or Enhydrobacter_aerosaccus_ATCC_27094__.RAST.CDS.2329 or Enhydrobacter_aerosaccus_ATCC_27094__.RAST.CDS.1265 or Enhydrobacter_aerosaccus_ATCC_27094__.RAST.CDS.987 or Enhydrobacter_aerosaccus_ATCC_27094__.RAST.CDS.190 or Enhydrobacter_aerosaccus_ATCC_27094__.RAST.CDS.4967 or Enhydrobacter_aerosaccus_ATCC_27094__.RAST.CDS.3122 or Enhydrobacter_aerosaccus_ATCC_27094__.RAST.CDS.5706 or Enhydrobacter_aerosaccus_ATCC_27094__.RAST.CDS.4245 or Enhydrobacter_aerosaccus_ATCC_27094__.RAST.CDS.3802 or Enhydrobacter_aerosaccus_ATCC_27094__.RAST.CDS.3706 or Enhydrobacter_aerosaccus_ATCC_27094__.RAST.CDS.3962 or Enhydrobacter_aerosaccus_ATCC_27094__.RAST.CDS.576 or Enhydrobacter_aerosaccus_ATCC_27094__.RAST.CDS.1956 or Enhydrobacter_aerosaccus_ATCC_27094__.RAST.CDS.2106 or Enhydrobacter_aerosaccus_ATCC_27094__.RAST.CDS.88 or Enhydrobacter_aerosaccus_ATCC_27094__.RAST.CDS.4136 or Enhydrobacter_aerosaccus_ATCC_27094__.RAST.CDS.3952 or Enhydrobacter_aerosaccus_ATCC_27094__.RAST.CDS.1264 or Enhydrobacter_aerosaccus_ATCC_27094__.RAST.CDS.4837 or Enhydrobacter_aerosaccus_ATCC_27094__.RAST.CDS.3592 or Enhydrobacter_aerosaccus_ATCC_27094__.RAST.CDS.6357 or Enhydrobacter_aerosaccus_ATCC_27094__.RAST.CDS.5093 or Enhydrobacter_aerosaccus_ATCC_27094__.RAST.CDS.3732 or Enhydrobacter_aerosaccus_ATCC_27094__.RAST.CDS.128 or Enhydrobacter_aerosaccus_ATCC_27094__.RAST.CDS.2757 or Enhydrobacter_aerosaccus_ATCC_27094__.RAST.CDS.6368 or Enhydrobacter_aerosaccus_ATCC_27094__.RAST.CDS.2346
   MetaNetX MNXR1868

141. acyl-CoA dehydrogenase (decanoyl-CoA), reversed, EC 1.3.8.7, 1.3.8.8
   trans-Dec-2-enoyl-CoA + H+ + NADH -> Decanoyl-CoA (n-C10:0CoA) + NAD+  (cytosol)
   Genes: Enhydrobacter_aerosaccus_ATCC_27094__.RAST.CDS.144 or Enhydrobacter_aerosaccus_ATCC_27094__.RAST.CDS.3705
   MetaNetX MNXR417

142. 3-hydroxyacyl-CoA dehydrogenase (3-oxododecanoyl-CoA), EC 1.1.1.35
   3-Oxododecanoyl-CoA + H+ + NADH <-> (S)-3-Hydroxydodecanoyl-CoA + NAD+  (cytosol)
   Genes: Enhydrobacter_aerosaccus_ATCC_27094__.RAST.CDS.4471 and (Enhydrobacter_aerosaccus_ATCC_27094__.RAST.CDS.5472 or Enhydrobacter_aerosaccus_ATCC_27094__.RAST.CDS.4471 or Enhydrobacter_aerosaccus_ATCC_27094__.RAST.CDS.4465 or Enhydrobacter_aerosaccus_ATCC_27094__.RAST.CDS.3883 or Enhydrobacter_aerosaccus_ATCC_27094__.RAST.CDS.88 or Enhydrobacter_aerosaccus_ATCC_27094__.RAST.CDS.2330)
   MetaNetX MNXR2904

143. 3-hydroxyacyl-CoA dehydratase (3-hydroxydodecanoyl-CoA), EC 4.2.1.17
   (S)-3-Hydroxydodecanoyl-CoA <-> trans-Dodec-2-enoyl-CoA + H2O  (cytosol)
   Genes: Enhydrobacter_aerosaccus_ATCC_27094__.RAST.CDS.88 or Enhydrobacter_aerosaccus_ATCC_27094__.RAST.CDS.2106 or Enhydrobacter_aerosaccus_ATCC_27094__.RAST.CDS.3962 or Enhydrobacter_aerosaccus_ATCC_27094__.RAST.CDS.576 or Enhydrobacter_aerosaccus_ATCC_27094__.RAST.CDS.1956 or Enhydrobacter_aerosaccus_ATCC_27094__.RAST.CDS.2757 or Enhydrobacter_aerosaccus_ATCC_27094__.RAST.CDS.2346 or Enhydrobacter_aerosaccus_ATCC_27094__.RAST.CDS.6368 or Enhydrobacter_aerosaccus_ATCC_27094__.RAST.CDS.5093 or Enhydrobacter_aerosaccus_ATCC_27094__.RAST.CDS.128 or Enhydrobacter_aerosaccus_ATCC_27094__.RAST.CDS.3732 or Enhydrobacter_aerosaccus_ATCC_27094__.RAST.CDS.3592 or Enhydrobacter_aerosaccus_ATCC_27094__.RAST.CDS.1264 or Enhydrobacter_aerosaccus_ATCC_27094__.RAST.CDS.4837 or Enhydrobacter_aerosaccus_ATCC_27094__.RAST.CDS.6357 or Enhydrobacter_aerosaccus_ATCC_27094__.RAST.CDS.4136 or Enhydrobacter_aerosaccus_ATCC_27094__.RAST.CDS.3952 or Enhydrobacter_aerosaccus_ATCC_27094__.RAST.CDS.1953 or Enhydrobacter_aerosaccus_ATCC_27094__.RAST.CDS.2111 or Enhydrobacter_aerosaccus_ATCC_27094__.RAST.CDS.5753 or Enhydrobacter_aerosaccus_ATCC_27094__.RAST.CDS.5066 or Enhydrobacter_aerosaccus_ATCC_27094__.RAST.CDS.5019 or Enhydrobacter_aerosaccus_ATCC_27094__.RAST.CDS.5758 or Enhydrobacter_aerosaccus_ATCC_27094__.RAST.CDS.3706 or Enhydrobacter_aerosaccus_ATCC_27094__.RAST.CDS.4245 or Enhydrobacter_aerosaccus_ATCC_27094__.RAST.CDS.3802 or Enhydrobacter_aerosaccus_ATCC_27094__.RAST.CDS.190 or Enhydrobacter_aerosaccus_ATCC_27094__.RAST.CDS.4967 or Enhydrobacter_aerosaccus_ATCC_27094__.RAST.CDS.3122 or Enhydrobacter_aerosaccus_ATCC_27094__.RAST.CDS.5706 or Enhydrobacter_aerosaccus_ATCC_27094__.RAST.CDS.1265 or Enhydrobacter_aerosaccus_ATCC_27094__.RAST.CDS.2329 or Enhydrobacter_aerosaccus_ATCC_27094__.RAST.CDS.987
   MetaNetX MNXR1869

144. acyl-CoA dehydrogenase (dodecanoyl-CoA), reversed, EC 1.3.8.7, 1.3.8.8
   trans-Dodec-2-enoyl-CoA + H+ + NADH -> Dodecanoyl-CoA (n-C12:0CoA) + NAD+  (cytosol)
   Genes: Enhydrobacter_aerosaccus_ATCC_27094__.RAST.CDS.3705 or Enhydrobacter_aerosaccus_ATCC_27094__.RAST.CDS.144
   MetaNetX MNXR419

145. 3-hydroxyacyl-CoA dehydrogenase (3-oxotetradecanoyl-CoA), EC 1.1.1.35
   3-Oxotetradecanoyl-CoA + H+ + NADH <-> (S)-3-Hydroxytetradecanoyl-CoA + NAD+  (cytosol)
   Genes: (Enhydrobacter_aerosaccus_ATCC_27094__.RAST.CDS.4471 or Enhydrobacter_aerosaccus_ATCC_27094__.RAST.CDS.5472 or Enhydrobacter_aerosaccus_ATCC_27094__.RAST.CDS.2330 or Enhydrobacter_aerosaccus_ATCC_27094__.RAST.CDS.3883 or Enhydrobacter_aerosaccus_ATCC_27094__.RAST.CDS.88 or Enhydrobacter_aerosaccus_ATCC_27094__.RAST.CDS.4465) and Enhydrobacter_aerosaccus_ATCC_27094__.RAST.CDS.4471
   MetaNetX MNXR2905

146. 3-hydroxyacyl-CoA dehydratase (3-hydroxytetradecanoyl-CoA), EC 4.2.1.17
   (S)-3-Hydroxytetradecanoyl-CoA <-> H2O + trans-Tetradec-2-enoyl-CoA  (cytosol)
   Genes: Enhydrobacter_aerosaccus_ATCC_27094__.RAST.CDS.576 or Enhydrobacter_aerosaccus_ATCC_27094__.RAST.CDS.3962 or Enhydrobacter_aerosaccus_ATCC_27094__.RAST.CDS.1956 or Enhydrobacter_aerosaccus_ATCC_27094__.RAST.CDS.2106 or Enhydrobacter_aerosaccus_ATCC_27094__.RAST.CDS.88 or Enhydrobacter_aerosaccus_ATCC_27094__.RAST.CDS.4136 or Enhydrobacter_aerosaccus_ATCC_27094__.RAST.CDS.3952 or Enhydrobacter_aerosaccus_ATCC_27094__.RAST.CDS.4837 or Enhydrobacter_aerosaccus_ATCC_27094__.RAST.CDS.1264 or Enhydrobacter_aerosaccus_ATCC_27094__.RAST.CDS.3592 or Enhydrobacter_aerosaccus_ATCC_27094__.RAST.CDS.6357 or Enhydrobacter_aerosaccus_ATCC_27094__.RAST.CDS.5093 or Enhydrobacter_aerosaccus_ATCC_27094__.RAST.CDS.3732 or Enhydrobacter_aerosaccus_ATCC_27094__.RAST.CDS.128 or Enhydrobacter_aerosaccus_ATCC_27094__.RAST.CDS.2757 or Enhydrobacter_aerosaccus_ATCC_27094__.RAST.CDS.6368 or Enhydrobacter_aerosaccus_ATCC_27094__.RAST.CDS.2346 or Enhydrobacter_aerosaccus_ATCC_27094__.RAST.CDS.5758 or Enhydrobacter_aerosaccus_ATCC_27094__.RAST.CDS.5019 or Enhydrobacter_aerosaccus_ATCC_27094__.RAST.CDS.5066 or Enhydrobacter_aerosaccus_ATCC_27094__.RAST.CDS.1953 or Enhydrobacter_aerosaccus_ATCC_27094__.RAST.CDS.2111 or Enhydrobacter_aerosaccus_ATCC_27094__.RAST.CDS.5753 or Enhydrobacter_aerosaccus_ATCC_27094__.RAST.CDS.1265 or Enhydrobacter_aerosaccus_ATCC_27094__.RAST.CDS.2329 or Enhydrobacter_aerosaccus_ATCC_27094__.RAST.CDS.987 or Enhydrobacter_aerosaccus_ATCC_27094__.RAST.CDS.190 or Enhydrobacter_aerosaccus_ATCC_27094__.RAST.CDS.4967 or Enhydrobacter_aerosaccus_ATCC_27094__.RAST.CDS.5706 or Enhydrobacter_aerosaccus_ATCC_27094__.RAST.CDS.3122 or Enhydrobacter_aerosaccus_ATCC_27094__.RAST.CDS.4245 or Enhydrobacter_aerosaccus_ATCC_27094__.RAST.CDS.3802 or Enhydrobacter_aerosaccus_ATCC_27094__.RAST.CDS.3706
   MetaNetX MNXR1870

147. acyl-CoA dehydrogenase (tetradecanoyl-CoA), reversed, EC 1.3.8.7, 1.3.8.8
   H+ + NADH + trans-Tetradec-2-enoyl-CoA -> NAD+ + Tetradecanoyl-CoA (n-C14:0CoA)  (cytosol)
   Genes: Enhydrobacter_aerosaccus_ATCC_27094__.RAST.CDS.3705 or Enhydrobacter_aerosaccus_ATCC_27094__.RAST.CDS.144
   MetaNetX MNXR421

148. 3-hydroxyacyl-CoA dehydrogenase (3-oxohexadecanoyl-CoA), EC 1.1.1.35
   3-oxopalmitoyl-CoA(4-) + H+ + NADH <-> (S)-3-Hydroxyhexadecanoyl-CoA + NAD+  (cytosol)
   Genes: (Enhydrobacter_aerosaccus_ATCC_27094__.RAST.CDS.4465 or Enhydrobacter_aerosaccus_ATCC_27094__.RAST.CDS.88 or Enhydrobacter_aerosaccus_ATCC_27094__.RAST.CDS.3883 or Enhydrobacter_aerosaccus_ATCC_27094__.RAST.CDS.2330 or Enhydrobacter_aerosaccus_ATCC_27094__.RAST.CDS.5472 or Enhydrobacter_aerosaccus_ATCC_27094__.RAST.CDS.4471) and Enhydrobacter_aerosaccus_ATCC_27094__.RAST.CDS.4471
   MetaNetX MNXR2906

149. 3-hydroxyacyl-CoA dehydratase (3-hydroxyhexadecanoyl-CoA), EC 4.2.1.17
   (S)-3-Hydroxyhexadecanoyl-CoA <-> H2O + trans-Hexadec-2-enoyl-CoA  (cytosol)
   Genes: Enhydrobacter_aerosaccus_ATCC_27094__.RAST.CDS.3802 or Enhydrobacter_aerosaccus_ATCC_27094__.RAST.CDS.4245 or Enhydrobacter_aerosaccus_ATCC_27094__.RAST.CDS.3706 or Enhydrobacter_aerosaccus_ATCC_27094__.RAST.CDS.987 or Enhydrobacter_aerosaccus_ATCC_27094__.RAST.CDS.2329 or Enhydrobacter_aerosaccus_ATCC_27094__.RAST.CDS.1265 or Enhydrobacter_aerosaccus_ATCC_27094__.RAST.CDS.3122 or Enhydrobacter_aerosaccus_ATCC_27094__.RAST.CDS.4967 or Enhydrobacter_aerosaccus_ATCC_27094__.RAST.CDS.5706 or Enhydrobacter_aerosaccus_ATCC_27094__.RAST.CDS.190 or Enhydrobacter_aerosaccus_ATCC_27094__.RAST.CDS.5753 or Enhydrobacter_aerosaccus_ATCC_27094__.RAST.CDS.2111 or Enhydrobacter_aerosaccus_ATCC_27094__.RAST.CDS.1953 or Enhydrobacter_aerosaccus_ATCC_27094__.RAST.CDS.5019 or Enhydrobacter_aerosaccus_ATCC_27094__.RAST.CDS.5066 or Enhydrobacter_aerosaccus_ATCC_27094__.RAST.CDS.5758 or Enhydrobacter_aerosaccus_ATCC_27094__.RAST.CDS.128 or Enhydrobacter_aerosaccus_ATCC_27094__.RAST.CDS.3732 or Enhydrobacter_aerosaccus_ATCC_27094__.RAST.CDS.5093 or Enhydrobacter_aerosaccus_ATCC_27094__.RAST.CDS.2346 or Enhydrobacter_aerosaccus_ATCC_27094__.RAST.CDS.6368 or Enhydrobacter_aerosaccus_ATCC_27094__.RAST.CDS.2757 or Enhydrobacter_aerosaccus_ATCC_27094__.RAST.CDS.3952 or Enhydrobacter_aerosaccus_ATCC_27094__.RAST.CDS.4136 or Enhydrobacter_aerosaccus_ATCC_27094__.RAST.CDS.6357 or Enhydrobacter_aerosaccus_ATCC_27094__.RAST.CDS.3592 or Enhydrobacter_aerosaccus_ATCC_27094__.RAST.CDS.1264 or Enhydrobacter_aerosaccus_ATCC_27094__.RAST.CDS.4837 or Enhydrobacter_aerosaccus_ATCC_27094__.RAST.CDS.88 or Enhydrobacter_aerosaccus_ATCC_27094__.RAST.CDS.1956 or Enhydrobacter_aerosaccus_ATCC_27094__.RAST.CDS.576 or Enhydrobacter_aerosaccus_ATCC_27094__.RAST.CDS.3962 or Enhydrobacter_aerosaccus_ATCC_27094__.RAST.CDS.2106
   MetaNetX MNXR1871

150. acyl-CoA dehydrogenase (hexadecanoyl-CoA), irreversible, EC 1.3.8.7, 1.3.8.8
   H+ + trans-Hexadec-2-enoyl-CoA + NADH -> NAD+ + Palmitoyl-CoA (n-C16:0CoA)  (cytosol)
   Genes: Enhydrobacter_aerosaccus_ATCC_27094__.RAST.CDS.144 or Enhydrobacter_aerosaccus_ATCC_27094__.RAST.CDS.3705
   MetaNetX MNXR423

151. 3-hydroxyadipyl-CoA dehydrogenase (NADH), EC 1.1.1.35
   (3S)-3-Hydroxyadipyl-CoA + NAD+ -> H+ + NADH + 3-Oxoadipyl-CoA  (cytosol)
   Genes: (Enhydrobacter_aerosaccus_ATCC_27094__.RAST.CDS.2330 or Enhydrobacter_aerosaccus_ATCC_27094__.RAST.CDS.4465 or Enhydrobacter_aerosaccus_ATCC_27094__.RAST.CDS.3883 or Enhydrobacter_aerosaccus_ATCC_27094__.RAST.CDS.88 or Enhydrobacter_aerosaccus_ATCC_27094__.RAST.CDS.5472 or Enhydrobacter_aerosaccus_ATCC_27094__.RAST.CDS.4471) and Enhydrobacter_aerosaccus_ATCC_27094__.RAST.CDS.4471
   MetaNetX MNXR60328

Subsystem: Fatty acid synthesis